Glycolysis / Gluconeogenesis - Kaistella antarctica
KEGG pathway cant00010
Organism: Kaistella antarctica (Prokaryotes > Bacteria > Bacteroidota > Kaistella)
Projected from a reference pathway through KEGG orthologs, so not all of it need apply to this organism.
Only part of this genome's gene assignments is listed here.
Class: Metabolism > Carbohydrate metabolism

[Glycolysis (Embden-Meyerhof pathway), glucose => pyruvate (module M00001, complete in this genome)]
1. alpha-D-Glucose => alpha-D-Glucose 6-phosphate. ATP + alpha-D-Glucose <=> ADP + alpha-D-Glucose 6-phosphate (R01786, EC 2.7.1.2). Catalysed by glucokinase: glk (NCTC13489_00884); glucokinase: glcK (NCTC13489_02249).
2. alpha-D-Glucose 6-phosphate <=> D-Fructose 6-phosphate (R13199, EC 5.3.1.9). Catalysed by glucose-6-phosphate isomerase: pgi (NCTC13489_02348).
3. D-Fructose 6-phosphate => D-Fructose 1,6-bisphosphate. ATP + D-Fructose 6-phosphate <=> ADP + D-Fructose 1,6-bisphosphate (R00756, EC 2.7.1.11). Catalysed by 6-phosphofructokinase 1: pfkA (NCTC13489_01182).
4. D-Fructose 1,6-bisphosphate <=> Glycerone phosphate + D-Glyceraldehyde 3-phosphate (R01068, EC 4.1.2.13). Catalysed by fructose-bisphosphate aldolase, class II: fbaA (NCTC13489_02264).
5. Glycerone phosphate <=> D-Glyceraldehyde 3-phosphate. D-Glyceraldehyde 3-phosphate <=> Glycerone phosphate (R01015, EC 5.3.1.1). Catalysed by triosephosphate isomerase (TIM): tpiA (NCTC13489_00870).
6. D-Glyceraldehyde 3-phosphate <=> 3-Phospho-D-glyceroyl phosphate. D-Glyceraldehyde 3-phosphate + Orthophosphate + NAD+ <=> 3-Phospho-D-glyceroyl phosphate + NADH + H+ (R01061, EC 1.2.1.12). Catalysed by glyceraldehyde 3-phosphate dehydrogenase (phosphorylating): gapA (NCTC13489_01183).
7. 3-Phospho-D-glyceroyl phosphate <=> 3-Phospho-D-glycerate. ATP + 3-Phospho-D-glycerate <=> ADP + 3-Phospho-D-glyceroyl phosphate (R01512, EC 2.7.2.3). Catalysed by phosphoglycerate kinase: pgk (NCTC13489_02168).
8. 3-Phospho-D-glycerate <=> 2-Phospho-D-glycerate. 2-Phospho-D-glycerate <=> 3-Phospho-D-glycerate (R01518, EC 5.4.2.12). Catalysed by 2,3-bisphosphoglycerate-independent phosphoglycerate mutase: gpmI (NCTC13489_00761).
9. 2-Phospho-D-glycerate <=> Phosphoenolpyruvate. 2-Phospho-D-glycerate <=> Phosphoenolpyruvate + H2O (R00658, EC 4.2.1.11). Catalysed by enolase 1/2/3: eno (NCTC13489_02563).
10. Phosphoenolpyruvate => Pyruvate. ATP + Pyruvate <=> ADP + Phosphoenolpyruvate (R00200, EC 2.7.1.40). Catalysed by pyruvate kinase: pyk (NCTC13489_02488).

[Gluconeogenesis, oxaloacetate => fructose-6P (module M00003, complete in this genome)]
1. Oxaloacetate => Phosphoenolpyruvate. ATP + Oxaloacetate <=> ADP + Phosphoenolpyruvate + CO2 (R00341, EC 4.1.1.49). Catalysed by phosphoenolpyruvate carboxykinase (ATP): pckA (NCTC13489_01859).
2. Phosphoenolpyruvate <=> 2-Phospho-D-glycerate. Reaction R00658 (eno), as in step 9 of module M00001.
3. 2-Phospho-D-glycerate <=> 3-Phospho-D-glycerate. Reaction R01518 (gpmI), as in step 8 of module M00001.
4. 3-Phospho-D-glycerate <=> 3-Phospho-D-glyceroyl phosphate. Reaction R01512 (pgk), as in step 7 of module M00001.
5. 3-Phospho-D-glyceroyl phosphate <=> D-Glyceraldehyde 3-phosphate. Reaction R01061 (gapA), as in step 6 of module M00001.
6. D-Glyceraldehyde 3-phosphate <=> Glycerone phosphate. Reaction R01015 (tpiA), as in step 5 of module M00001.
7. Glycerone phosphate + D-Glyceraldehyde 3-phosphate <=> D-Fructose 1,6-bisphosphate. Reaction R01068 (fbaA), as in step 4 of module M00001.
8. D-Fructose 1,6-bisphosphate => D-Fructose 6-phosphate. D-Fructose 1,6-bisphosphate + H2O <=> D-Fructose 6-phosphate + Orthophosphate (R00762, EC 3.1.3.11). Catalysed by fructose-1,6-bisphosphatase I: fbp (NCTC13489_02791).

[Pyruvate oxidation, pyruvate => acetyl-CoA (module M00307, complete in this genome)]
1. Pyruvate + Thiamin diphosphate => 2-(alpha-Hydroxyethyl)thiamine diphosphate. Pyruvate + Thiamin diphosphate <=> 2-(alpha-Hydroxyethyl)thiamine diphosphate + CO2 (R00014, EC 1.2.4.1). Catalysed by pyruvate dehydrogenase E1 component subunit alpha: acoA (NCTC13489_00811); pyruvate dehydrogenase E1 component subunit beta: bfmBAB_2 (NCTC13489_01166).
2. 2-(alpha-Hydroxyethyl)thiamine diphosphate + Enzyme N6-(lipoyl)lysine <=> [Dihydrolipoyllysine-residue acetyltransferase] S-acetyldihydrolipoyllysine + Thiamin diphosphate (R03270, EC 1.2.4.1). Catalysed by pyruvate dehydrogenase E1 component subunit alpha: acoA; pyruvate dehydrogenase E1 component subunit beta: bfmBAB_2.
3. [Dihydrolipoyllysine-residue acetyltransferase] S-acetyldihydrolipoyllysine <=> Acetyl-CoA + Enzyme N6-(dihydrolipoyl)lysine. Acetyl-CoA + Enzyme N6-(dihydrolipoyl)lysine <=> CoA + [Dihydrolipoyllysine-residue acetyltransferase] S-acetyldihydrolipoyllysine (R02569, EC 2.3.1.12). Catalysed by pyruvate dehydrogenase E2 component (dihydrolipoyllysine-residue acetyltransferase): pdhC_1 (NCTC13489_00810).
* Alternative to steps 1-3: Pyruvate => Acetyl-CoA. Pyruvate + CoA + NAD+ <=> Acetyl-CoA + CO2 + NADH + H+ (R00209, EC 1.2.1.104). Catalysed by pyruvate dehydrogenase E1 component subunit alpha: acoA; pyruvate dehydrogenase E1 component subunit beta: bfmBAB_2; dihydrolipoyl dehydrogenase: pdhD (NCTC13489_00438), NCTC13489_00616; pyruvate dehydrogenase E2 component (dihydrolipoyllysine-residue acetyltransferase): pdhC_1.
4. Enzyme N6-(dihydrolipoyl)lysine <=> Enzyme N6-(lipoyl)lysine. Enzyme N6-(dihydrolipoyl)lysine + NAD+ <=> Enzyme N6-(lipoyl)lysine + NADH + H+ (R07618, EC 1.8.1.4). Catalysed by dihydrolipoyl dehydrogenase: pdhD, NCTC13489_00616.

[Further reactions]
* beta-D-Glucose => beta-D-Glucose 6-phosphate. ATP + beta-D-Glucose <=> ADP + beta-D-Glucose 6-phosphate (R01600, EC 2.7.1.2). Catalysed by glucokinase: glk; glucokinase: glcK.
* alpha-D-Glucose 6-phosphate <=> beta-D-Glucose 6-phosphate (R02739, EC 5.3.1.9). Catalysed by glucose-6-phosphate isomerase: pgi.
* alpha-D-Glucose 6-phosphate <=> beta-D-Fructose 6-phosphate (R02740, EC 5.3.1.9). Catalysed by glucose-6-phosphate isomerase: pgi.
* Acetate => Acetyl-CoA. ATP + Acetate + CoA <=> AMP + Diphosphate + Acetyl-CoA (R00235, EC 6.2.1.1). Catalysed by acetyl-CoA synthetase: acsA_1 (NCTC13489_00401).
* Acetaldehyde <=> Acetate. Acetaldehyde + NAD+ + H2O <=> Acetate + NADH + H+ (R00710, EC 1.2.1.3). Catalysed by aldehyde dehydrogenase (NAD+): calB (NCTC13489_00251), aldA (NCTC13489_02865).
* Ethanol <=> Acetaldehyde. Ethanol + NADP+ <=> Acetaldehyde + NADPH + H+ (R00746, EC 1.1.1.2). Catalysed by alcohol dehydrogenase (NADP+): adhC2 (NCTC13489_02636).
* D-Glucose 1-phosphate <=> alpha-D-Glucose 6-phosphate (R00959, EC 5.4.2.2). Catalysed by phosphoglucomutase: pgcA (NCTC13489_00840).

[Modules complete in this genome]
* Glycolysis, core module involving three-carbon compounds (M00002)
* Gluconeogenesis, oxaloacetate => fructose-6P (M00003)
* Glycolysis (Embden-Meyerhof pathway), glucose => pyruvate (M00001)
* Pyruvate oxidation, pyruvate => acetyl-CoA (M00307)
